2'-deoxymugineic acid phytosiderophore biosynthesis

Organism: Oryza nivara
Source: OnivaraCyc enzyme list, placed on PMN pathways by enzyme name (computationally predicted pathway/genome database)

Identifier: PWY-5912
Synonyms: DMA biosynthesis; Fe acquisition; iron acquisition; strategy II Fe-acquisition
Pathway class: Siderophore and Metallophore Biosynthesis
Linked pathways: 2'-deoxymugineate -> iron reduction and absorption -> Fe(III)-phytosiderophore transport -> hydroxylated mugineic acid phytosiderophore biosynthesis
Expected taxonomic range: Poaceae
Expected taxonomic range: Poaceae
References: PMID 16926158, 18034312, 15781441, 17951455, 11346963

Summary (from the reference record of this pathway):
Higher plants display different mechanisms of iron absorption the dicots and non-grass monocots extrude both protons and reducing substances from the roots and increase ferric reductases activity in the root plasma membrane in response to Fe deficiency referred to as Strategy I or iron reduction and absorption. The graminaceous monocots or Strategy II plants solubilize Fe by secreting phytosiderophores or mugineate's as seen in Fe(III)-phytosiderophore transport. The uptake is said to be facilitated by a putative transporter for the phytosiderophore-ferric Fe(III)-PS complex without a reduction process. The secreted mugineate's solubilize Fe3+ in the rhizosphere and is reabsorbed as Fe(III)-MA complex into the root plasma membrane [PMID 15781441]. Among the grasses rice is the least efficient in Fe uptake and is prone to Fe deficiency. A mutant isolated with a defective nicotianamine transferase 1 NAAT enzyme exhibited higher Fe accumulation, it is shown that the interruption of MA biosynthesis increases the plant's potential to trigger latent Fe-accumulation systems in rice [PMID 17951455]. NAS and NAATactivities have to increase for a corresponding increase in the secretion of MA's in Fe-deficient plants. Metabolic engineering of these enzymes in Fe-deficient crops is a desired goal in agricultural biotechnology. Hordeum vulgare is resistant to Fe deficiency and most of the genes and corresponding enzymes of mugineate biosynthetic pathway have been isolated and characterized [PMID 11346963]. All these enzymes are expressed in roots of Fe-deficient plants.

Reactions in order:
1. ATP + L-methionine + H2O => S-adenosyl-L-methionine + phosphate + diphosphate (EC 2.5.1.6; S-ADENMETSYN-RXN)
   enzyme: methionine adenosyltransferase, encoded by ONIVA05G02340, ONIVA01G14490, ONIVA01G09020
2. S-adenosyl-L-methionine => 3 H+ + L-nicotianamine + 3 S-methyl-5'-thioadenosine (EC 2.5.1.43; 2.5.1.43-RXN)
   enzyme: nicotianamine synthase, encoded by ONIVA07G26830, ONIVA03G15550, ONIVA03G15560
3. L-nicotianamine + 2-oxoglutarate <=> L-glutamate + 3''-deamino-3''-oxonicotianamine (EC 2.6.1.80; 2.6.1.80-RXN)
   enzyme: nicotianamine transferase, encoded by ONIVA02G14620, ONIVA02G14670, ONIVA02G14760, ONIVA11G21480, ONIVA11G16670, ONIVA03G33400
4. 3''-deamino-3''-oxonicotianamine + NAD(P)H + H+ => 2'-deoxymugineate + NAD(P)+ (EC 1.1.1.285; 1.1.1.285-RXN)
   no enzyme is linked to this step in the database

Genes (12): ONIVA05G02340, ONIVA01G14490, ONIVA01G09020, ONIVA07G26830, ONIVA03G15550, ONIVA03G15560, ONIVA02G14620, ONIVA02G14670, ONIVA02G14760, ONIVA11G21480, ONIVA11G16670, ONIVA03G33400
